Glycolysis in Micromonospora palomenae

Class: Carbohydrate degradation. Proteins placed by automatic annotation (unreviewed entries).

Sub-pathway: D-glyceraldehyde 3-phosphate and glycerone phosphate from D-glucose
Step 2 of 4: glucose-6-phosphate isomerase (EC 5.3.1.9). Genes: pgi (FHX75_1627, A0A561VFB4), pgi (FHX75_11360, A0A561WTQ6)
  alpha-D-glucose 6-phosphate = beta-D-fructose 6-phosphate [RHEA:11816]
Step 3 of 4: diphosphate--fructose-6-phosphate 1-phosphotransferase (EC 2.7.1.90). Genes: pfp (FHX75_16227, A0A561VFW3)
  beta-D-fructose 6-phosphate + diphosphate = beta-D-fructose 1,6-bisphosphate + phosphate + H(+) [RHEA:13613]
Step 4 of 4: fructose-bisphosphate aldolase (EC 4.1.2.13). Genes: FHX75_12979 (A0A561WF63)
  beta-D-fructose 1,6-bisphosphate = D-glyceraldehyde 3-phosphate + dihydroxyacetone phosphate [RHEA:14729]

Sub-pathway: D-glyceraldehyde 3-phosphate from glycerone phosphate
Step 1 of 1: triose-phosphate isomerase (EC 5.3.1.1). Genes: tpiA (FHX75_1633, A0A561VFB8)
  D-glyceraldehyde 3-phosphate = dihydroxyacetone phosphate [RHEA:18585]

Sub-pathway: pyruvate from D-glyceraldehyde 3-phosphate
Step 2 of 5: phosphoglycerate kinase (EC 2.7.2.3). Genes: pgk (FHX75_1634, A0A561VFB6)
  (2R)-3-phosphoglycerate + ATP = (2R)-3-phospho-glyceroyl phosphate + ADP [RHEA:14801]
Step 3 of 5: phosphoglycerate mutase (2,3-diphosphoglycerate-dependent) (EC 5.4.2.11); phosphoglycerate mutase (2,3-diphosphoglycerate-independent) (EC 5.4.2.12). Genes: gpmA (FHX75_121704, A0A561WH07)
  (2R)-2-phosphoglycerate = (2R)-3-phosphoglycerate [RHEA:15901]
Step 4 of 5: phosphopyruvate hydratase (EC 4.2.1.11). Genes: eno (FHX75_12263, A0A561WD21)
  (2R)-2-phosphoglycerate = phosphoenolpyruvate + H2O [RHEA:10164]
Step 5 of 5: pyruvate kinase (EC 2.7.1.40). Genes: FHX75_1692 (A0A561VFK4)
  pyruvate + ATP = phosphoenolpyruvate + ADP + H(+) [RHEA:18157]
